# Phenylalanine metabolism - Crassaminicella thermophila
KEGG pathway crs00360
Organism: Crassaminicella thermophila (Prokaryotes > Bacteria > Clostridia > Crassaminicella)
Projected from a reference pathway through KEGG orthologs, so not all of it need apply to this organism.
Class: Metabolism > Amino acid metabolism

Reactions
* (3S)-3-Hydroxyadipyl-CoA => 3-Oxoadipyl-CoA. (3S)-3-Hydroxyadipyl-CoA + NAD+ <=> 3-Oxoadipyl-CoA + NADH + H+ (R06941, EC 1.1.1.157). Catalysed by 3-hydroxybutyryl-CoA dehydrogenase: FQB35_01040.
* Phenylpyruvate <=> L-Phenylalanine. L-Phenylalanine + 2-Oxoglutarate <=> Phenylpyruvate + L-Glutamate (R00694, EC 2.6.1.1, 2.6.1.9). Catalysed by aspartate aminotransferase: FQB35_02780, FQB35_05280, FQB35_13255; histidinol-phosphate aminotransferase: hisC (FQB35_05745); aspartate aminotransferase: FQB35_00990.
